Peptidoglycan biosynthesis in Citrus unshiu

Class: Cell wall biogenesis. Proteins placed by automatic annotation (unreviewed entries).

Other members. Genes: CUMW_165990 (A0A2H5PTH4)
